Organism: Holdemanella biformis DSM 3989. Proteins placed by automatic annotation (unreviewed entries).

Member: phosphatidylglycerol--prolipoprotein diacylglyceryl transferase (EC 2.5.1.145). Genes: lgt (EUBIFOR_02144, B7CD65)
  L-cysteinyl-[prolipoprotein] + a 1,2-diacyl-sn-glycero-3-phospho-(1'-sn-glycerol) = an S-1,2-diacyl-sn-glyceryl-L-cysteinyl-[prolipoprotein] + sn-glycerol 1-phosphate + H(+) [RHEA:56712]

Pathway: lipoprotein biosynthesis (diacylglyceryl transfer) (protein modification) in Holdemanella biformis DSM 3989.
